A KEGG organism pathway
Organism: Macrococcus equipercicus (Prokaryotes > Bacteria > Bacilli > Macrococcus)
The steps and any description are KEGG's general ones. This genome's genes are matched to them by orthology.
Only part of this genome's gene assignments is listed here.

## Reaction sequence 1 (genes listed for only part of it)
1. GTP => Formamidopyrimidine nucleoside triphosphate. GTP + H2O <=> Formamidopyrimidine nucleoside triphosphate (R00428, EC 3.5.4.16). Catalysed by GTP cyclohydrolase IB: KFV11_10620.
2. Formamidopyrimidine nucleoside triphosphate => 2,5-Diaminopyrimidine nucleoside triphosphate. Formamidopyrimidine nucleoside triphosphate + H2O <=> 2,5-Diaminopyrimidine nucleoside triphosphate + Formate (R05046, EC 3.5.4.16). Catalysed by GTP cyclohydrolase IB: KFV11_10620.
3. 2,5-Diaminopyrimidine nucleoside triphosphate <=> 2,5-Diamino-6-(5'-triphosphoryl-3',4'-trihydroxy-2'-oxopentyl)-amino-4-oxopyrimidine (R05048, EC 3.5.4.16). Catalysed by GTP cyclohydrolase IB: KFV11_10620.
4. 2,5-Diamino-6-(5'-triphosphoryl-3',4'-trihydroxy-2'-oxopentyl)-amino-4-oxopyrimidine => 7,8-Dihydroneopterin 3'-triphosphate. 7,8-Dihydroneopterin 3'-triphosphate + H2O <=> 2,5-Diamino-6-(5'-triphosphoryl-3',4'-trihydroxy-2'-oxopentyl)-amino-4-oxopyrimidine (R04639, EC 3.5.4.16). Catalysed by GTP cyclohydrolase IB: KFV11_10620.
5. 7,8-Dihydroneopterin 3'-triphosphate => Dihydroneopterin phosphate. Reaction R04638.
6. Dihydroneopterin phosphate => 7,8-Dihydroneopterin. Reaction R04621.
  Alternative to steps 5-6: 7,8-Dihydroneopterin 3'-triphosphate => 7,8-Dihydroneopterin. 7,8-Dihydroneopterin 3'-triphosphate + 3 H2O <=> 7,8-Dihydroneopterin + 3 Orthophosphate (R04620, EC 3.1.3.1). Catalysed by alkaline phosphatase: KFV11_03055.
7. 7,8-Dihydroneopterin => 6-(Hydroxymethyl)-7,8-dihydropterin. 7,8-Dihydroneopterin <=> Glycolaldehyde + 6-(Hydroxymethyl)-7,8-dihydropterin (R03504, EC 4.1.2.25). Catalysed by 7,8-dihydroneopterin aldolase/epimerase/oxygenase: folB (KFV11_11015).
8. 6-(Hydroxymethyl)-7,8-dihydropterin => 6-Hydroxymethyl-7,8-dihydropterin diphosphate. ATP + 6-(Hydroxymethyl)-7,8-dihydropterin <=> AMP + 6-Hydroxymethyl-7,8-dihydropterin diphosphate (R03503, EC 2.7.6.3). Catalysed by 2-amino-4-hydroxy-6-hydroxymethyldihydropteridine diphosphokinase: folK (KFV11_11010).
9. From the product of step 7: 6-(Hydroxymethyl)-7,8-dihydropterin => Dihydropteroate. 6-(Hydroxymethyl)-7,8-dihydropterin + 4-Aminobenzoate <=> Dihydropteroate + H2O (R03066, EC 2.5.1.15). Catalysed by dihydropteroate synthase: folP (KFV11_11020).
10. From the product of step 8: 6-Hydroxymethyl-7,8-dihydropterin diphosphate => Dihydropteroate. 6-Hydroxymethyl-7,8-dihydropterin diphosphate + 4-Aminobenzoate <=> Diphosphate + Dihydropteroate (R03067, EC 2.5.1.15). Catalysed by dihydropteroate synthase: folP.
11. Dihydropteroate => Dihydrofolate. ATP + Dihydropteroate + L-Glutamate <=> ADP + Orthophosphate + Dihydrofolate (R02237, EC 6.3.2.12, 6.3.2.17). Catalysed by dihydrofolate synthase / folylpolyglutamate synthase: KFV11_07285.
12. Dihydrofolate <=> Tetrahydrofolate. Tetrahydrofolate + NAD+ <=> Dihydrofolate + NADH + H+ (R00936, EC 1.5.1.3). Catalysed by dihydrofolate reductase: KFV11_05960. Alternatively: Tetrahydrofolate + NADP+ <=> Dihydrofolate + NADPH + H+ (R00939, EC 1.5.1.3). Catalysed by dihydrofolate reductase: KFV11_05960.

## Reaction sequence 2
1. GTP => Formamidopyrimidine nucleoside triphosphate. Reaction R00428 (KFV11_10620), as in step 1 of reaction sequence 1.
2. Formamidopyrimidine nucleoside triphosphate => 2,5-Diaminopyrimidine nucleoside triphosphate. Reaction R05046 (KFV11_10620), as in step 2 of reaction sequence 1.
3. 2,5-Diaminopyrimidine nucleoside triphosphate => 2,5-Diamino-6-(5'-triphosphoryl-3',4'-trihydroxy-2'-oxopentyl)-amino-4-oxopyrimidine. Reaction R05048 (KFV11_10620), as in step 3 of reaction sequence 1.
4. 2,5-Diamino-6-(5'-triphosphoryl-3',4'-trihydroxy-2'-oxopentyl)-amino-4-oxopyrimidine => 7,8-Dihydroneopterin 3'-triphosphate. Reaction R04639 (KFV11_10620), as in step 4 of reaction sequence 1.
5. 7,8-Dihydroneopterin 3'-triphosphate => 6-Carboxy-5,6,7,8-tetrahydropterin. 7,8-Dihydroneopterin 3'-triphosphate + H2O <=> 6-Carboxy-5,6,7,8-tetrahydropterin + Acetaldehyde + Triphosphate (R09959, EC 4.1.2.50). Catalysed by 6-pyruvoyltetrahydropterin/6-carboxytetrahydropterin synthase: queD (KFV11_02765).
6. 6-Carboxy-5,6,7,8-tetrahydropterin => 7-Carboxy-7-carbaguanine. 6-Carboxy-5,6,7,8-tetrahydropterin <=> 7-Carboxy-7-carbaguanine + Ammonia (R10002, EC 4.3.99.3). Catalysed by 7-carboxy-7-deazaguanine synthase: queE (KFV11_02760).
7. 7-Carboxy-7-carbaguanine => 7-Cyano-7-carbaguanine. 2 ATP + Ammonia + 7-Carboxy-7-carbaguanine <=> 2 AMP + 2 Diphosphate + 7-Cyano-7-carbaguanine (R09978, EC 6.3.4.20). Catalysed by 7-cyano-7-deazaguanine synthase: queC (KFV11_02770).
8. 7-Cyano-7-carbaguanine => 7-Aminomethyl-7-carbaguanine. 7-Aminomethyl-7-carbaguanine + 2 NADP+ <=> 7-Cyano-7-carbaguanine + 2 NADPH + 2 H+ (R07605, EC 1.7.1.13). Catalysed by 7-cyano-7-deazaguanine reductase: queF (KFV11_02845).

## Reaction sequence 3
1. GTP => (8S)-3',8-Cyclo-7,8-dihydroguanosine 5'-triphosphate. GTP + S-Adenosyl-L-methionine + Reduced acceptor <=> (8S)-3',8-Cyclo-7,8-dihydroguanosine 5'-triphosphate + 5'-Deoxyadenosine + L-Methionine + Acceptor (R09394, EC 4.1.99.22). Catalysed by GTP 3',8-cyclase: moaA (KFV11_00910).
2. (8S)-3',8-Cyclo-7,8-dihydroguanosine 5'-triphosphate => Precursor Z. (8S)-3',8-Cyclo-7,8-dihydroguanosine 5'-triphosphate + H2O <=> Precursor Z + Diphosphate (R11372, EC 4.6.1.17). Catalysed by cyclic pyranopterin monophosphate synthase: moaC (KFV11_00880).
3. Precursor Z => Molybdopterin. Precursor Z + 2 Thiocarboxy-[sulfur-carrier protein] <=> Molybdopterin + 2 Sulfur-carrier protein (R09395, EC 2.8.1.12). Catalysed by molybdopterin synthase catalytic subunit: KFV11_00895.
4. Molybdopterin => Adenylated molybdopterin. ATP + Molybdopterin <=> Diphosphate + Adenylated molybdopterin (R09726, EC 2.7.7.75). Catalysed by molybdopterin adenylyltransferase: KFV11_00875.
5. Adenylated molybdopterin => Molybdoenzyme molybdenum cofactor. Adenylated molybdopterin + Molybdate <=> Molybdoenzyme molybdenum cofactor + AMP + H2O (R09735, EC 2.10.1.1). Catalysed by molybdopterin molybdotransferase: KFV11_00885.

## Further reactions
  GTP => 2,5-Diamino-6-(5-phospho-D-ribosylamino)pyrimidin-4(3H)-one. GTP + 4 H2O <=> Formate + 2,5-Diamino-6-(5-phospho-D-ribosylamino)pyrimidin-4(3H)-one + 2 Orthophosphate (R00425, EC 3.5.4.25). Catalysed by 3,4-dihydroxy 2-butanone 4-phosphate synthase / GTP cyclohydrolase II: ribA (KFV11_08150).
  7,8-Dihydroneopterin 3'-triphosphate => 6-Pyruvoyltetrahydropterin. 7,8-Dihydroneopterin 3'-triphosphate <=> 6-Pyruvoyltetrahydropterin + Triphosphate (R04286, EC 4.2.3.12). Catalysed by 6-pyruvoyltetrahydropterin/6-carboxytetrahydropterin synthase: queD.
  7,8-Dihydroneopterin => 7,8-Dihydroxanthopterin. 7,8-Dihydroneopterin + Oxygen <=> 7,8-Dihydroxanthopterin + Formate + Glycolaldehyde (R11037, EC 1.13.11.81). Catalysed by 7,8-dihydroneopterin aldolase/epimerase/oxygenase: folB.
  7,8-Dihydroneopterin <=> 7,8-Dihydromonapterin (R11073, EC 5.1.99.8). Catalysed by 7,8-dihydroneopterin aldolase/epimerase/oxygenase: folB.
  Dihydrofolate <=> Folate. Dihydrofolate + NAD+ <=> Folate + NADH + H+ (R02235, EC 1.5.1.3). Catalysed by dihydrofolate reductase: KFV11_05960.
  Folate => Tetrahydrofolate. Tetrahydrofolate + 2 NAD+ <=> Folate + 2 NADH + 2 H+ (R00937, EC 1.5.1.3). Catalysed by dihydrofolate reductase: KFV11_05960.
  Tetrahydrofolate <=> THF-L-glutamate. ATP + Tetrahydrofolate + L-Glutamate <=> ADP + Orthophosphate + THF-L-glutamate (R00942, EC 6.3.2.17). Catalysed by dihydrofolate synthase / folylpolyglutamate synthase: KFV11_07285.
  Folate => Tetrahydrofolate. Tetrahydrofolate + 2 NADP+ <=> Folate + 2 NADPH + 2 H+ (R00940, EC 1.5.1.3). Catalysed by dihydrofolate reductase: KFV11_05960.
  Dihydrofolate <=> Folate. Dihydrofolate + NADP+ <=> Folate + NADPH + H+ (R02236, EC 1.5.1.3). Catalysed by dihydrofolate reductase: KFV11_05960.
  7,8-Dihydrobiopterin => Tetrahydrobiopterin. Tetrahydrobiopterin + NADP+ <=> 7,8-Dihydrobiopterin + NADPH + H+ (R11765, EC 1.5.1.3). Catalysed by dihydrofolate reductase: KFV11_05960.
  Chorismate => 4-Amino-4-deoxychorismate. Chorismate + L-Glutamine <=> 4-Amino-4-deoxychorismate + L-Glutamate (R01716, EC 2.6.1.85). Catalysed by para-aminobenzoate synthetase / 4-amino-4-deoxychorismate lyase: KFV11_02780.
  4-Amino-4-deoxychorismate => 4-Aminobenzoate. 4-Amino-4-deoxychorismate <=> 4-Aminobenzoate + Pyruvate (R05553, EC 4.1.3.38). Catalysed by para-aminobenzoate synthetase / 4-amino-4-deoxychorismate lyase: KFV11_02780.
  THF-polyglutamate <=> THF-polyglutamate. ATP + THF-polyglutamate(n) + L-Glutamate <=> ADP + Orthophosphate + THF-polyglutamate(n+1) (R04241, EC 6.3.2.17). Catalysed by dihydrofolate synthase / folylpolyglutamate synthase: KFV11_07285.

The pathway described above: Folate biosynthesis - Macrococcus equipercicus
KEGG pathway mequ00790
Class: Metabolism > Metabolism of cofactors and vitamins

## Modules complete in this genome
  Tetrahydrofolate biosynthesis, GTP => THF (M00126)
  Molybdenum cofactor biosynthesis, GTP => molybdenum cofactor (M00880)
  PreQ1 biosynthesis, GTP => 7-Aminomethyl-7-deazaguanine (M00988)
